Organism: Gallus gallus. Proteins placed by automatic annotation (unreviewed entries).

Sub-pathway: L-glutamate 5-semialdehyde from L-ornithine
Step 1 of 1: ornithine aminotransferase (EC 2.6.1.13). Genes: RCJMB04_21f9 (Q5ZJ29)
  a 2-oxocarboxylate + L-ornithine = L-glutamate 5-semialdehyde + an L-alpha-amino acid [RHEA:13877]
  L-ornithine + 2-oxoglutarate = L-glutamate 5-semialdehyde + L-glutamate [RHEA:25160]

Pathway: L-proline biosynthesis (amino-acid biosynthesis) in Gallus gallus.
